A KEGG organism pathway
Organism: Aurantiacibacter gangjinensis (Prokaryotes > Bacteria > Alphaproteobacteria > Aurantiacibacter)
Genes are placed on KEGG's reference pathway by orthology. The organism may not use every step.

Genes
* BMF35_a0595: Polymerase epsilon subunit [K02342; EC 2.7.7.7]
* BMF35_a0679: DNA polymerase III epsilon subunit [K02342; EC 2.7.7.7]
* BMF35_a2206: DNA polymerase III epsilon subunit [K02342; EC 2.7.7.7]
* BMF35_a2067: DNA polymerase III alpha subunit [K02337; EC 2.7.7.7]
* BMF35_a2218: DNA polymerase III subunits gamma and tau [K02343; EC 2.7.7.7]
* BMF35_a1949: DNA polymerase III delta prime subunit [K02341; EC 2.7.7.7]
* BMF35_a0518: DNA polymerase III delta subunit [K02340; EC 2.7.7.7]
* BMF35_a0008: DNA polymerase III chi subunit [K02339; EC 2.7.7.7]
* BMF35_a1673: DNA polymerase III beta subunit [K02338; EC 2.7.7.7]
* BMF35_b0197: Replicative DNA helicase [K02314; EC 5.6.2.3]
* BMF35_a1831: DNA primase [K02316; EC 2.7.7.101]
* BMF35_a1085: Single-stranded DNA-binding protein [K03111]
* BMF35_a0233: Ribonuclease HI [K03469; EC 3.1.26.4]
* BMF35_a2345: Ribonuclease HII [K03470; EC 3.1.26.4]
* BMF35_a0904: DNA polymerase I [K02335; EC 2.7.7.7]
* BMF35_a1692: DNA ligase [K01972; EC 6.5.1.2]

The pathway described above: DNA replication - Aurantiacibacter gangjinensis
KEGG pathway egn03030
Class: Genetic Information Processing > Replication and repair
